Organism: Coffea canephora
Source: MapMan bin assignment (PLAZA 5.0)

Genes assigned to this bin (1):
- Cc11_g12670

MapMan bin: Photosynthesis > calvin cycle > ribulose-1,5-bisphosphat carboxylase/oxygenase (RuBisCo) activity > RuBisCo regulation > lysine N-methyltransferase (RbcMT)
Identifier: 1.2.1.3.1
Parent bin: Photosynthesis > calvin cycle > ribulose-1,5-bisphosphat carboxylase/oxygenase (RuBisCo) activity > RuBisCo regulation
